Vitamins and Cofactor Biosynthesis in Streptomyces davawensis JCM 4913
Subsystem of EMBL GEMs Streptomyces davawensis JCM 4913, a genome-scale metabolic model of Streptomyces davawensis JCM 4913. It holds 11 reactions and 11 genes.
The model file names no subsystems; reactions are grouped by the subsystem or pathway that their identifiers have in BiGG, VMH, KEGG or MetaCyc, so a group may be only a fragment of its pathway.

- CoA + H2O -> 2 H+ + Pantetheine 4'-phosphate + Adenosine 3',5'-bisphosphate in the cytosol. Acyl Carrier Protein Synthase (EC 3.6.1.-), encoded by WP_015658869.1.
- Chorismate + H+ + IMP + Phosphoenolpyruvate -> CO2 + 2 Phosphate + Pyruvate + Futalosine in the cytosol. Futalosine synthase, encoded by WP_015658610.1.
- H2O + Futalosine -> Hypoxanthine + De-hypoxanthine futalosine in the cytosol. Futalosine hydrolase (EC 3.2.2.26), no gene assigned.
- 2 S-Adenosyl-L-methionine + 2 Flavodoxin reduced + De-hypoxanthine futalosine -> 2 5'-Deoxyadenosine + 2 Flavodoxin semi oxidized + 2 L-Methionine + Cyclic de-hypoxanthine futalosine in the cytosol. Dehypoxanthinylfutalosine cyclase, encoded by WP_015658564.1 or WP_041821487.1.
- Cyclic de-hypoxanthine futalosine -> 1,4-Dihydroxy-2-naphthoate + D-Glyceraldehyde in the cytosol. 1,4-dihydroxy-6-naphthoate synthase, encoded by WP_015659628.1.
- 4-Amino-5-hydroxymethyl-2-methylpyrimidine + CTP -> 4-Amino-2-methyl-5-phosphomethylpyrimidine + CDP + H+ in the cytosol. Hydroxymethylpyrimidine kinase (CTP), encoded by WP_015657598.1.
- 4-Amino-5-hydroxymethyl-2-methylpyrimidine + UTP -> 4-Amino-2-methyl-5-phosphomethylpyrimidine + H+ + UDP in the cytosol. Hydroxymethylpyrimidine kinase (UTP), encoded by WP_015657598.1.
- 4-Amino-5-hydroxymethyl-2-methylpyrimidine + GTP -> 4-Amino-2-methyl-5-phosphomethylpyrimidine + GDP + H+ in the cytosol. Hydroxymethylpyrimidine kinase (GTP), encoded by WP_015657598.1.
- D-4'-Phosphopantothenate + CTP + L-Cysteine -> N-((R)-4-Phosphopantothenoyl)-L-cysteine + CDP + H+ + Phosphate in the cytosol. Phosphopantothenate-cysteine ligase (EC 6.3.2.5), encoded by WP_015657134.1 or WP_015659221.1 or WP_015661819.1.
- 2 S-Adenosyl-L-methionine + Coproporphyrinogen III + 2 NADPH + 2 Ferredoxin (oxidized form 4:2) -> 2 CO2 + 2 5'-Deoxyadenosine + 2 H+ + 2 L-Methionine + 2 NADP+ + Protoporphyrinogen IX + 2 Ferredoxin (reduced form 4:2) in the cytosol. Oxygen Independent coproporphyrinogen-III oxidase, encoded by WP_015656782.1.
- 2-C-methyl-D-erythritol 2,4-cyclodiphosphate + H+ + Ferredoxin (reduced form 4:2) -> 1-hydroxy-2-methyl-2-(E)-butenyl 4-diphosphate + H2O + Ferredoxin (oxidized form 4:2) in the cytosol. 2C-methyl-D-erythritol 2,4 cyclodiphosphate dehydratase, encoded by WP_015657507.1.

Genes: WP_015658869.1, WP_015656782.1, WP_015659628.1, WP_015658564.1, WP_041821487.1, WP_015658610.1, WP_015657598.1, WP_015657507.1, WP_015657134.1, WP_015659221.1, WP_015661819.1